1,6-anhydro-N-acetylmuramate degradation in Hypericibacter adhaerens

Class: Amino-sugar metabolism. Proteins placed by automatic annotation (unreviewed entries).

Member: anhydro-N-acetylmuramic acid kinase (EC 2.7.1.170). Genes: anmK (FRZ61_14540, A0A5J6MXT2)
  1,6-anhydro-N-acetyl-beta-muramate + ATP + H2O = N-acetyl-D-muramate 6-phosphate + ADP + H(+) [RHEA:24952]
